Sulfoquinovose metabolism - Bordetella hinzii
KEGG pathway bhz00566
Organism: Bordetella hinzii (Prokaryotes > Bacteria > Betaproteobacteria > Bordetella)
Genes are placed on KEGG's reference pathway by orthology. The organism may not use every step.

Reactions:
  (2R)-3-Sulfolactate <=> 3-Sulfopyruvate. (2R)-3-Sulfolactate + NAD+ <=> 3-Sulfopyruvate + NADH + H+ (R07136, EC 1.1.1.37). Catalysed by malate dehydrogenase: mdh (ACR54_03240).
  Links (2R)-3-Sulfolactate and 3-Sulfopyruvate. (2R)-3-Sulfolactate + NADP+ <=> 3-Sulfopyruvate + NADPH + H+ (R07137, EC 1.1.1.338). Catalysed by (2R)-3-sulfolactate dehydrogenase (NADP+): comC (ACR54_04291).
